Pathway: Ovarian steroidogenesis - Macrotis lagotis (bilby)
KEGG pathway mlao04913
Organism: Macrotis lagotis (bilby) (Eukaryotes > Animals > Mammals > other Metatheria)
Projected from a reference pathway through KEGG orthologs, so not all of it need apply to this organism.
Only part of this genome's gene assignments is listed here.
Class: Organismal Systems > Endocrine system

The ovarian steroids, 17-beta estradiol (E2) and progesterone (P4), are critical for normal uterine function, establishment and maintenance of pregnancy, and mammary gland development. Furthermore, the local effects that are essential for normal ovarian physiology are dependent on the endocrine, paracrine, and autocrine actions of E2, P4, and androgens. In most mammals (including humans and mice), ovarian steroidogenesis occurs according to the two-cell/two-gonadotropin theory. This theory describes how granulosa and theca cells work together to make the ovarian steroids. Theca cells respond to LH signaling by increasing the expression of enzymes necessary for the conversion of cholesterol to androgens, such as androstenedione (A) and testosterone (T). Granulosa cells respond to FSH signaling by increasing the expression of enzymes necessary for the conversion of theca-derived androgens into estrogens (E2 and estrone).

Interactions and regulation (reference wiring, genes placed by orthology)
- Key: -> activation, -| inhibition, => induced expression, =| repressed expression, --- binding, -+- dissociation, ..> indirect effect, -/- lost interaction, ... state change.
- CGA/141509895 [LHB] -> LHCGR
- LHCGR -> GNAS
- GNAS -> ADCY1 group (ADCY1, ADCY2, ADCY3, ADCY4, ADCY5, ADCY6, ADCY7, ADCY8, ADCY9); PLA2G4A group (PLA2G4A, PLA2G4D, 141522071 [PLA2G4], 141522077 [PLA2G4])
- ADCY1 group -> 3',5'-Cyclic AMP
- 3',5'-Cyclic AMP -> PRKACA/PRKACB/141500013 [PKA]; PLA2G4A group; 141522372 [ACOT1_2_4]
- PRKACA/PRKACB/141500013 [PKA] => STAR; CYP17A1 (indirect effect)
- INS -> INSR
- IGF1 -> IGF1R
- CGA/FSHB -> FSHR
- FSHR -> GNAS
- PRKACA/PRKACB/141500013 [PKA] => CYP19A1; HSD17B2; HSD17B1/HSD17B7 (indirect effect)

Genes
- HSD17B1 (141513739): 17beta-estradiol 17-dehydrogenase [K00044; EC 1.1.1.62]
- ALOX5 (141520768): arachidonate 5-lipoxygenase [K00461; EC 1.13.11.34]
- CYP11A1 (141520824): cholesterol monooxygenase (side-chain-cleaving) [K00498; EC 1.14.15.6]
- CYP17A1 (141521337): steroid 17alpha-monooxygenase / 17alpha-hydroxyprogesterone deacetylase [K00512; EC 1.14.14.19, 1.14.14.32]
- 141522372: acyl-coenzyme A thioesterase 1/2/4 [K01068; EC 3.1.2.2]
- FSHR (141513735): follicle stimulating hormone receptor [K04247]
- LHCGR (141501540): lutropin-choriogonadotropic hormone receptor [K04248]
- 141500013: protein kinase A [K04345; EC 2.7.11.11]
- PRKACA (141500440): protein kinase A [K04345; EC 2.7.11.11]
- PRKACB (141512685): protein kinase A [K04345; EC 2.7.11.11]
- INS (141516584): insulin [K04526]
- INSR (141501283): insulin receptor [K04527; EC 2.7.10.1]
- GNAS (141504944): guanine nucleotide-binding protein G(s) subunit alpha [K04632]
- IGF1R (141521535): insulin-like growth factor 1 receptor [K05087; EC 2.7.10.1]
- FSHB (141516527): follitropin subunit beta [K05250]
- IGF1 (141515280): insulin-like growth factor 1 [K05459]
- 141520835: cytochrome P450 family 1 subfamily A1 [K07408; EC 1.14.14.1]
- 141512398: cytochrome P450 family 2 subfamily J [K07418; EC 1.14.14.1, 1.14.14.73, 1.14.14.74, 1.14.14.75]
- CYP19A1 (141520085): aromatase [K07434; EC 1.14.14.14]
- ADCY1 (141496106): adenylate cyclase 1 [K08041; EC 4.6.1.1]
- ADCY2 (141496820): adenylate cyclase 2 [K08042; EC 4.6.1.1]
- ADCY3 (141504742): adenylate cyclase 3 [K08043; EC 4.6.1.1]
- ADCY4 (141521833): adenylate cyclase 4 [K08044; EC 4.6.1.1]
- ADCY5 (141507221): adenylate cyclase 5 [K08045; EC 4.6.1.1]
- ADCY6 (141514886): adenylate cyclase 6 [K08046; EC 4.6.1.1]
- ADCY7 (141505487): adenylate cyclase 7 [K08047; EC 4.6.1.1]
- ADCY8 (141499688): adenylate cyclase 8 [K08048; EC 4.6.1.1]
- ADCY9 (141495487): adenylate cyclase 9 [K08049; EC 4.6.1.1]
- 141509895: lutropin subunit beta [K08521]
- CGA (141487664): glycoprotein hormones alpha chain [K08522]
- PTGS2 (141512902): prostaglandin-endoperoxide synthase 2 [K11987; EC 1.14.99.1]
- LDLR (141500330): low-density lipoprotein receptor [K12473]
- HSD17B2 (141504624): 17beta-estradiol 17-dehydrogenase / 3alpha(17beta)-hydroxysteroid dehydrogenase (NAD+) [K13368; EC 1.1.1.62, 1.1.1.239]
- HSD17B7 (141512713): 17beta-estradiol 17-dehydrogenase / 3beta-hydroxysteroid 3-dehydrogenase [K13373; EC 1.1.1.62, 1.1.1.270]
- SCARB1 (141501447): scavenger receptor class B, member 1 [K13885]
- PLA2G4A (141512903): cytosolic phospholipase A2 [K16342; EC 3.1.1.4]
- PLA2G4D (141520278): cytosolic phospholipase A2 [K16342; EC 3.1.1.4]
- 141522071: cytosolic phospholipase A2 [K16342; EC 3.1.1.4]
- 141522077: cytosolic phospholipase A2 [K16342; EC 3.1.1.4]
- BMP6 (141503060): bone morphogenetic protein 6 [K16620]
- STAR (141503617): steroidogenic acute regulatory protein, mitochondrial [K16931]
